FAD biosynthesis in Mycobacterium leprae TN

Class: Cofactor biosynthesis. Proteins placed by automatic annotation (unreviewed entries).

Sub-pathway: FAD from FMN
Step 1 of 1: FAD synthase (EC 2.7.7.2); riboflavin kinase (EC 2.7.1.26). Genes: ribF (ML0852, Q7AQE9)
  FMN + ATP + H(+) = FAD + diphosphate [RHEA:17237]
  riboflavin + ATP = FMN + ADP + H(+) [RHEA:14357]
